Glycolysis in Mariprofundus aestuarium

Class: Carbohydrate degradation. Proteins placed by automatic annotation (unreviewed entries).

Sub-pathway: D-glyceraldehyde 3-phosphate and glycerone phosphate from D-glucose
Step 2 of 4: glucose-6-phosphate isomerase (EC 5.3.1.9). Genes: pgi (Ga0123461_1598, A0A2K8L2D8)
  alpha-D-glucose 6-phosphate = beta-D-fructose 6-phosphate [RHEA:11816]
Step 3 of 4: diphosphate--fructose-6-phosphate 1-phosphotransferase (EC 2.7.1.90). Genes: pfp (Ga0123461_1608, A0A2K8L2E9)
  beta-D-fructose 6-phosphate + diphosphate = beta-D-fructose 1,6-bisphosphate + phosphate + H(+) [RHEA:13613]
Step 4 of 4: fructose-bisphosphate aldolase (EC 4.1.2.13). Genes: Ga0123461_1615 (A0A2K8KYH4)
  beta-D-fructose 1,6-bisphosphate = D-glyceraldehyde 3-phosphate + dihydroxyacetone phosphate [RHEA:14729]

Sub-pathway: D-glyceraldehyde 3-phosphate from glycerone phosphate
Step 1 of 1: triose-phosphate isomerase (EC 5.3.1.1). Genes: tpiA (Ga0123461_0018, A0A2K8KYA4)
  D-glyceraldehyde 3-phosphate = dihydroxyacetone phosphate [RHEA:18585]

Sub-pathway: pyruvate from D-glyceraldehyde 3-phosphate
Step 2 of 5: phosphoglycerate kinase (EC 2.7.2.3). Genes: pgk (Ga0123461_1613, A0A2K8L6Z2)
  (2R)-3-phosphoglycerate + ATP = (2R)-3-phospho-glyceroyl phosphate + ADP [RHEA:14801]
Step 3 of 5: phosphoglycerate mutase (2,3-diphosphoglycerate-dependent) (EC 5.4.2.11); phosphoglycerate mutase (2,3-diphosphoglycerate-independent) (EC 5.4.2.12). Genes: Ga0123461_2095 (A0A2K8L3U5)
  (2R)-2-phosphoglycerate = (2R)-3-phosphoglycerate [RHEA:15901]
Step 4 of 5: phosphopyruvate hydratase (EC 4.2.1.11). Genes: eno (Ga0123461_1978, A0A2K8L5Y3)
  (2R)-2-phosphoglycerate = phosphoenolpyruvate + H2O [RHEA:10164]
Step 5 of 5: pyruvate kinase (EC 2.7.1.40). Genes: Ga0123461_1614 (A0A2K8KYH9)
  pyruvate + ATP = phosphoenolpyruvate + ADP + H(+) [RHEA:18157]
